Glycolysis in Micromonospora siamensis

Class: Carbohydrate degradation. Proteins placed by automatic annotation (unreviewed entries).

Sub-pathway: D-glyceraldehyde 3-phosphate and glycerone phosphate from D-glucose
Step 2 of 4: glucose-6-phosphate isomerase (EC 5.3.1.9). Genes: pgi (GA0074704_4003, A0A1C5J202)
  alpha-D-glucose 6-phosphate = beta-D-fructose 6-phosphate [RHEA:11816]
Step 3 of 4: diphosphate--fructose-6-phosphate 1-phosphotransferase (EC 2.7.1.90). Genes: pfp (GA0074704_4594, A0A1C5JJT8)
  beta-D-fructose 6-phosphate + diphosphate = beta-D-fructose 1,6-bisphosphate + phosphate + H(+) [RHEA:13613]
Step 4 of 4: fructose-bisphosphate aldolase (EC 4.1.2.13). Genes: GA0074704_0740 (A0A1C5GZ44)
  beta-D-fructose 1,6-bisphosphate = D-glyceraldehyde 3-phosphate + dihydroxyacetone phosphate [RHEA:14729]

Sub-pathway: D-glyceraldehyde 3-phosphate from glycerone phosphate
Step 1 of 1: triose-phosphate isomerase (EC 5.3.1.1). Genes: tpiA (GA0074704_4400, A0A1C5JDM5)
  D-glyceraldehyde 3-phosphate = dihydroxyacetone phosphate [RHEA:18585]

Sub-pathway: pyruvate from D-glyceraldehyde 3-phosphate
Step 2 of 5: phosphoglycerate kinase (EC 2.7.2.3). Genes: pgk (GA0074704_4401, A0A1C5JDU4)
  (2R)-3-phosphoglycerate + ATP = (2R)-3-phospho-glyceroyl phosphate + ADP [RHEA:14801]
Step 3 of 5: phosphoglycerate mutase (2,3-diphosphoglycerate-dependent) (EC 5.4.2.11); phosphoglycerate mutase (2,3-diphosphoglycerate-independent) (EC 5.4.2.12). Genes: gpmA (GA0074704_0044, A0A1C5GKK4)
  (2R)-2-phosphoglycerate = (2R)-3-phosphoglycerate [RHEA:15901]
Step 4 of 5: phosphopyruvate hydratase (EC 4.2.1.11). Genes: eno (GA0074704_1521, A0A1C5HDE5)
  (2R)-2-phosphoglycerate = phosphoenolpyruvate + H2O [RHEA:10164]
Step 5 of 5: pyruvate kinase (EC 2.7.1.40). Genes: GA0074704_4462 (A0A1C5JFR8)
  pyruvate + ATP = phosphoenolpyruvate + ADP + H(+) [RHEA:18157]
